Threonine biosynthesis in Sulfurisphaera tokodaii 7

Genome GCF_000011205.1 (Crenarchaeota); 2 of 3 orthologous groups present.

- ThrB, Homoserine kinase (COG0083; EC 2.7.1.39): STK_RS02895 (WP_010978483.1, 306 aa)
- ThrC, Threonine synthase (COG0498; EC 4.2.3.1): STK_RS05315 (WP_052846928.1, 338 aa), STK_RS06855 (WP_010979259.1, 395 aa)
Not found in this genome: SrkA (COG2334)
